Organism: Basidiobolus meristosporus CBS 931.73. Proteins placed by automatic annotation (unreviewed entries).

Member: tRNA (guanine(46)-N(7))-methyltransferase (EC 2.1.1.33). Genes: TRM8 (K493DRAFT_340589, A0A1Y1XV42)
  guanosine(46) in tRNA + S-adenosyl-L-methionine = N(7)-methylguanosine(46) in tRNA + S-adenosyl-L-homocysteine [RHEA:42708]
Other members. Genes: K493DRAFT_60162 (A0A1Y1XX06)

Pathway: N(7)-methylguanine-tRNA biosynthesis (trna modification) in Basidiobolus meristosporus CBS 931.73.
